MapMan bin: Amino acid metabolism > biosynthesis > serine family > non-photorespiratory serine > phosphoglycerate dehydrogenase
Species: Musa acuminata
Database: MapMan bin assignment (PLAZA 5.0)
Identifier: 4.1.4.1.1
Parent bin: Amino acid metabolism > biosynthesis > serine family > non-photorespiratory serine

Genes assigned to this bin (5):
Ma03_g29270, Ma04_g04160, Ma04_g11400, Ma09_g23290, Ma10_g07330
